fatty acid beta-oxidation II (peroxisome) in Kocuria marina
Subsystem of 223184.29 (emmamglass/ProbioticsAndWomensHealth), a genome-scale metabolic model of Kocuria marina. It holds 3 reactions and 4 genes.
The model file names no subsystems; reactions are grouped by the subsystem or pathway that their identifiers have in BiGG, VMH, KEGG or MetaCyc, so a group may be only a fragment of its pathway.
Gene identifiers with a prefix, such as kod:HBK84_08925, appear to be sequence matches in KEGG and can belong to other species.

- Myristoyl-CoA + O2 -> H2O2 + (2E)-Tetradecenoyl-CoA in the cytosol. Acyl-Coa Oxidase (EC 1.3.3.6), encoded by kod:HBK84_08925 or kod:HBK84_11020 or cdo:CDOO_09020 or boz:DBV39_08730.
- Palmitoyl-CoA + O2 -> H2O2 + (2E)-Hexadecenoyl-CoA in the cytosol. Acyl-Coa Oxidase (EC 1.3.3.6), encoded by kod:HBK84_08925 or kod:HBK84_11020 or cdo:CDOO_09020 or boz:DBV39_08730.
- Hexanoyl-CoA + O2 -> H2O2 + (2E)-Hexenoyl-CoA in the cytosol. Acyl-Coa Oxidase (EC 1.3.3.6), encoded by kod:HBK84_08925 or kod:HBK84_11020 or cdo:CDOO_09020 or boz:DBV39_08730.